L-proline biosynthesis in Lynx canadensis

Class: Amino-acid biosynthesis. Proteins placed by automatic annotation (unreviewed entries).

Sub-pathway: L-glutamate 5-semialdehyde from L-glutamate
Step 2 of 2: glutamate-5-semialdehyde dehydrogenase (EC 1.2.1.41); glutamate 5-kinase (EC 2.7.2.11). Genes: ALDH18A1 (A0A667GMB2)
  L-glutamate 5-semialdehyde + phosphate + NADP(+) = L-glutamyl 5-phosphate + NADPH + H(+) [RHEA:19541]
  L-glutamate + ATP = L-glutamyl 5-phosphate + ADP [RHEA:14877]

Sub-pathway: L-glutamate 5-semialdehyde from L-ornithine
Step 1 of 1: ornithine aminotransferase (EC 2.6.1.13). Genes: OAT (A0A667HGI9)
  a 2-oxocarboxylate + L-ornithine = L-glutamate 5-semialdehyde + an L-alpha-amino acid [RHEA:13877]
  L-ornithine + 2-oxoglutarate = L-glutamate 5-semialdehyde + L-glutamate [RHEA:25160]

Sub-pathway: L-proline from L-glutamate 5-semialdehyde
Step 1 of 1: pyrroline-5-carboxylate reductase (EC 1.5.1.2). Genes: PYCR3 (A0A667HLX2), PYCR2 (A0A667HMJ3), PYCR1 (A0A667IUL9)
  L-proline + NAD(+) = (S)-1-pyrroline-5-carboxylate + NADH + 2 H(+) [RHEA:14105]
  L-proline + NADP(+) = (S)-1-pyrroline-5-carboxylate + NADPH + 2 H(+) [RHEA:14109]
Step 1 of 1: pyrroline-5-carboxylate reductase (EC 1.5.1.2). Genes: PYCR2 (A0A667HLZ9)
  L-proline + NADP(+) = (S)-1-pyrroline-5-carboxylate + NADPH + 2 H(+) [RHEA:14109]
  L-proline + NAD(+) = (S)-1-pyrroline-5-carboxylate + NADH + 2 H(+) [RHEA:14105]
